Organism: Solanum tuberosum
Source: MapMan bin assignment (Mercator4 v7, UniTato)

Genes assigned to this bin (6):
Soltu.DM.09G008230, Soltu.DM.07G022310, Soltu.DM.06G003170, Soltu.DM.03G037570, Soltu.DM.12G028790, Soltu.DM.12G008650

MapMan bin: Solute transport > carrier-mediated transport > CDF-type transporter superfamily > group-CaCA transporter activities > cation antiporter *(CAX)
Identifier: 24.2.8.1.1
Parent bin: Solute transport > carrier-mediated transport > CDF-type transporter superfamily > group-CaCA transporter activities
